One subsystem of AGORA2 Serratia odorifera DSM 4582, a genome-scale metabolic model of Serratia odorifera DSM 4582, version 2.01: 11 reactions and 15 genes.

- L-alanine + glyoxylate -> Glycine + Pyruvate in the cytosol. Alanine glyoxylate aminotransferase (irreversible) (EC 2.6.1.44), encoded by HMPREF0758_RS01595 and HMPREF0758_RS01595. MetaNetX MNXR574.
- L-alanine <-> D-alanine in the cytosol. Alanine Racemase (EC 5.1.1.1), encoded by HMPREF0758_RS08400. Rhea 20252; KEGG R00401; MetaNetX MNXR95693.
- 2 D-alanine + ATP -> ADP + D-Alanyl-D-alanine + H+ + phosphate in the cytosol. D-alanine--D-alanine ligase (EC 6.3.2.4), no gene assigned. MetaNetX MNXR614.
- D-alanine + FAD + H2O -> FADH2 + Ammonium + Pyruvate in the cytosol. D-Amino acid dehydrogenase (EC 1.4.99.1), encoded by HMPREF0758_RS17730 or HMPREF0758_RS16345. MetaNetX MNXR82105.
- N(omega)-(L-Arginino)succinate <-> L-arginine + Fumarate in the cytosol. Argininosuccinate Lyase (EC 4.3.2.1), encoded by HMPREF0758_RS05470. Rhea 24023; KEGG R01086; MetaNetX MNXR95948.
- L-aspartate + ATP + L-citrulline -> AMP + N(omega)-(L-Arginino)succinate + H+ + Diphosphate in the cytosol. Argininosuccinate Synthase (EC 6.3.4.5), encoded by HMPREF0758_RS05475. Rhea 10935; KEGG R01954; MetaNetX MNXR95949.
- L-aspartate + ATP + L-glutamine + H2O -> AMP + L-asparagine + L-glutamate + H+ + Diphosphate in the cytosol. Asparagine Synthase (Glutamine-Hydrolysing) (EC 6.3.5.4), encoded by HMPREF0758_RS22975. Rhea 12231; KEGG R00578; MetaNetX MNXR96059.
- L-asparagine + H2O -> L-aspartate + Ammonium in the cytosol. L-Asparagine Amidohydrolase / Cyanoamino Acid Metabolism / Nitrogen Metabolism Ec:3.5.1.1 Ec:3.5.1.38, encoded by HMPREF0758_RS20605. MetaNetX MNXR81754.
- L-aspartate + ATP + Ammonium -> AMP + L-asparagine + H+ + Diphosphate in the cytosol. asparagine synthetase (EC 6.3.1.1), encoded by HMPREF0758_RS06265. MetaNetX MNXR81756.
- L-aspartate -> Fumarate + Ammonium in the cytosol. L-aspartase (EC 4.3.1.1), encoded by HMPREF0758_RS04225. Rhea 16604; KEGG R00490; MetaNetX MNXR96099.
- 2-Oxoglutarate + L-aspartate <-> L-glutamate + Oxaloacetate in the cytosol. Aspartate Transaminase (EC 2.6.1.1), encoded by HMPREF0758_RS19445 or HMPREF0758_RS04310 or HMPREF0758_RS20480 or HMPREF0758_RS22310 or HMPREF0758_RS12950. Rhea 21827; KEGG R00355; MetaNetX MNXR96079.

Subsystem: Alanine and aspartate metabolism